AGORA2 Rhizobium leguminosarum bv phaseoli CCGM1: Alanine and aspartate metabolism
Organism: Rhizobium leguminosarum bv phaseoli CCGM1
9 reactions and 24 genes.

1. Alanine dehydrogenase (EC 1.4.1.1) (ALAD_R)
   L-alanine + H2O + NAD+ <-> H+ + NADH + Ammonium + Pyruvate  (cytosol)
   Genes: RLPCCGM1_RS03515

2. ala-L[c]:3-oxopropanoate aminotransferase (L_ALAOPAT), EC 2.6.1.18
   2-methyl-3-oxopropanoate + L-alanine <-> (S)-3-aminoisobutyric acid + Pyruvate  (cytosol)
   Genes: RLPCCGM1_RS29265 or RLPCCGM1_RS01300 or RLPCCGM1_RS11150

3. Alanine Racemase (ALAR), EC 5.1.1.1
   L-alanine <-> D-alanine  (cytosol)
   Genes: RLPCCGM1_RS29280 or RLPCCGM1_RS01740

4. D-alanine--D-alanine ligase (EC 6.3.2.4) (ALAALA)
   2 D-alanine + ATP -> ADP + D-Alanyl-D-alanine + H+ + phosphate  (cytosol)

5. D-Amino acid dehydrogenase (DAAD), EC 1.4.99.1
   D-alanine + FAD + H2O -> FADH2 + Ammonium + Pyruvate  (cytosol)
   Genes: RLPCCGM1_RS29275 or RLPCCGM1_RS16035 or RLPCCGM1_RS29210 or RLPCCGM1_RS20405 or RLPCCGM1_RS18975

6. Argininosuccinate Synthase (ARGSS), EC 6.3.4.5
   L-aspartate + ATP + L-citrulline -> AMP + N(omega)-(L-Arginino)succinate + H+ + Diphosphate  (cytosol)
   Genes: RLPCCGM1_RS15460

7. Argininosuccinate Lyase (ARGSL), EC 4.3.2.1
   N(omega)-(L-Arginino)succinate <-> L-arginine + Fumarate  (cytosol)
   Genes: RLPCCGM1_RS14735

8. L-aspartase (ASPT), EC 4.3.1.1
   L-aspartate -> Fumarate + Ammonium  (cytosol)
   Genes: RLPCCGM1_RS23145

9. Aspartate Transaminase (ASPTA), EC 2.6.1.1
   2-Oxoglutarate + L-aspartate <-> L-glutamate + Oxaloacetate  (cytosol)
   Genes: RLPCCGM1_RS06900 or RLPCCGM1_RS10695 or RLPCCGM1_RS30285 or RLPCCGM1_RS28020 or RLPCCGM1_RS04085 or RLPCCGM1_RS25375 or RLPCCGM1_RS09475 or RLPCCGM1_RS26685 or RLPCCGM1_RS29095 or RLPCCGM1_RS01095